7,8-dihydroneopterin triphosphate biosynthesis in Erwinia mallotivora

Class: Cofactor biosynthesis. Proteins placed by automatic annotation (unreviewed entries).

Sub-pathway: 7,8-dihydroneopterin triphosphate from GTP
Step 1 of 1: GTP cyclohydrolase I (EC 3.5.4.16). Genes: folE (BG55_12615, A0A014N7C3)
  GTP + H2O = 7,8-dihydroneopterin 3'-triphosphate + formate + H(+) [RHEA:17473]
